Osmoregulated periplasmic glucan (OPG) biosynthesis in Paenirhodobacter ferrireducens

Class: Glycan metabolism. Proteins placed by automatic annotation (unreviewed entries).

Other members. Genes: EOW65_04365 (A0A443LQG8), EOW65_03780 (A0A443LS32)
